Dimethylallyl diphosphate biosynthesis in Nitrospirillum iridis

Class: Isoprenoid biosynthesis. Proteins placed by automatic annotation (unreviewed entries).

Sub-pathway: dimethylallyl diphosphate from (2E)-4-hydroxy-3-methylbutenyl diphosphate
Step 1 of 1: 4-hydroxy-3-methylbut-2-enyl diphosphate reductase (EC 1.17.7.4). Genes: ispH (FHS74_003312, A0A7X0B1Y9)
  isopentenyl diphosphate + 2 oxidized [2Fe-2S]-[ferredoxin] + H2O = (2E)-4-hydroxy-3-methylbut-2-enyl diphosphate + 2 reduced [2Fe-2S]-[ferredoxin] + 2 H(+) [RHEA:24488]
  dimethylallyl diphosphate + 2 oxidized [2Fe-2S]-[ferredoxin] + H2O = (2E)-4-hydroxy-3-methylbut-2-enyl diphosphate + 2 reduced [2Fe-2S]-[ferredoxin] + 2 H(+) [RHEA:24825]
Step 1 of 1: 4-hydroxy-3-methylbut-2-enyl diphosphate reductase (EC 1.17.7.4). Genes: ispH (FHS74_000259, A0A7X0AW36)
  dimethylallyl diphosphate + 2 oxidized [2Fe-2S]-[ferredoxin] + H2O = (2E)-4-hydroxy-3-methylbut-2-enyl diphosphate + 2 reduced [2Fe-2S]-[ferredoxin] + 2 H(+) [RHEA:24825]
  isopentenyl diphosphate + 2 oxidized [2Fe-2S]-[ferredoxin] + H2O = (2E)-4-hydroxy-3-methylbut-2-enyl diphosphate + 2 reduced [2Fe-2S]-[ferredoxin] + 2 H(+) [RHEA:24488]
